Phosphatidylethanolamine biosynthesis in Volucribacter psittacicida

Class: Phospholipid metabolism. Proteins placed by automatic annotation (unreviewed entries).

Sub-pathway: phosphatidylethanolamine from CDP-diacylglycerol
Step 2 of 2: phosphatidylserine decarboxylase (EC 4.1.1.65). Genes: psd (EV694_1062, A0A4R1FY18)
  a 1,2-diacyl-sn-glycero-3-phospho-L-serine + H(+) = a 1,2-diacyl-sn-glycero-3-phosphoethanolamine + CO2 [RHEA:20828]
